Clusters of the STRING functional association network
Organism: Felis catus

Polar microtubule, and Choline transport: RNF152, KLHL22, ZNRF1, KLHL21, SEC14L1
ARF7 effector protein, C-terminal, and ATF-interacting protein binding domain: SETDB1, ATF7IP, ARL14EPL, ATF7IP2, ARL14EP
Mixed, incl. Divergent CRAL/TRIO domain, and Pyrimidine nucleotide transport: KLHL8, GPR160, BNIPL, SLC25A36, RGCC, CPA4
Mixed, incl. Dimethylargininase activity, and Regulation of establishment of blood-brain barrier: PDCD4, RECK, PDCD6, MARCHF8, DDAH1
Mixed, incl. Caskin, C-terminal, and F-box only protein 33/F-box/LRR-repeat protein 12: CAMK1, KLHL24, LRRC58, CASKIN2, FBXL12, FBXO24
Mixed, incl. Negative regulation of activity of TFAP2 (AP-2) family transcription factors, and Potassium channel tetramerisation-type BTB domain: CIT, TFAP2D, MYCBP2, TFAP2C, KCTD15, KCTD16, KCTD9, WWOX, TFAP2E, TFAP2B, KCTD6, LZIC, FBXO45, TMEM144, SPRYD3, LOC101090547, LOC101080368, KCTD21, KCTD1, LOC101087143, KCTD12, KCTD7
Negative regulation of activity of TFAP2 (AP-2) family transcription factors, and Potassium channel tetramerisation-type BTB domain: CIT, TFAP2D, MYCBP2, TFAP2C, KCTD15, KCTD16, WWOX, TFAP2E, TFAP2B, KCTD6, FBXO45, SPRYD3, KCTD21, KCTD12, KCTD7
Transcription factor AP-2, and Positive regulation of extrinsic apoptotic signaling pathway in absence of ligand: TFAP2D, TFAP2C, KCTD15, WWOX, TFAP2E, TFAP2B
Mixed, incl. Branchiomotor neuron axon guidance, and Cerebral cortex tangential migration: CIT, MYCBP2, KCTD6, FBXO45, SPRYD3
Mixed, incl. Beta-catenin-interacting ICAT domain, and Pentapeptide repeat: KCTD9, LZIC, TMEM144, KCTD1, LOC101087143
Mixed, incl. Beta-thymosin, and Prothymosin/parathymosin: EDIL3, PTMS, LOC101093982, KLHL20, AGA, SPRYD7, TRIM13, KLHL28, PAM16, PTMA, ENSFCAP00000044477, ENSFCAP00000044600, ENSFCAP00000046486, TM4SF18, RNF166, ENSFCAP00000059017, ENSFCAP00000061803
Mixed, incl. Beta-thymosin, and Prothymosin/parathymosin: EDIL3, PTMS, KLHL20, AGA, PTMA, ENSFCAP00000044477, ENSFCAP00000044600, ENSFCAP00000046486, TM4SF18, ENSFCAP00000059017, ENSFCAP00000061803
Mixed, incl. Prothymosin/parathymosin, and Interferon-gamma binding: EDIL3, PTMS, KLHL20, AGA, PTMA, ENSFCAP00000061803
Beta-thymosin: ENSFCAP00000044477, ENSFCAP00000044600, ENSFCAP00000046486, TM4SF18, ENSFCAP00000059017
Mixed, incl. Positive regulation of hippo signaling, and Zinc finger C2HC RNF-type: LOC101093982, SPRYD7, TRIM13, KLHL28, PAM16, RNF166
Mixed, incl. PHF7/G2E3, PHD domain, and H3K27me3 modified histone binding: CCNQ, HDGFL2, PHF7, ENSFCAP00000032082, HDGF, ENSFCAP00000053370
Mostly uncharacterized, incl. Interferon-induced transmembrane protein, and Fusion of sperm to egg plasma membrane involved in single fertilization: TAOK1, NECAB1, KLHL1, CGREF1, TMEM25, CE3H16orf54, SEZ6L2, ASPHD1, TMEM219, HIRIP3, DOC2A, LLCFC1, SEMA4G, GRID2IP, LOC101083448, LOC101097169, TMEM91, TM9SF3, GRAMD1C, TAOK3, PCDHB1, SEC14L3, LOC101083202, EML1, OR52E2, ZBTB21, TRARG1, LRRC42, TAOK2, BTBD3, C16orf92, TMEM205, S100G, OR52E5, TMEM130, RTN4RL2, CHODL, FMO1, UNCX, ENSFCAP00000051698, NQO2, PPP1R14D, CA2H19orf44, ANKRD13B, ENTPD7, TCOF1
Mostly uncharacterized, incl. Cerebellar Purkinje cell layer development, and Transmembrane 219: TAOK1, KLHL1, TMEM25, CE3H16orf54, SEZ6L2, ASPHD1, TMEM219, HIRIP3, DOC2A, SEMA4G, LOC101083448, LOC101097169, TMEM91, TAOK3, LOC101083202, EML1, OR52E2, TAOK2, BTBD3, C16orf92, OR52E5, RTN4RL2, FMO1, ENSFCAP00000051698, NQO2, CA2H19orf44, ANKRD13B, ENTPD7, TCOF1
Mostly uncharacterized, incl. Transmembrane 219, and Flavodoxin-like fold: TAOK1, KLHL1, CE3H16orf54, SEZ6L2, ASPHD1, TMEM219, DOC2A, SEMA4G, TAOK3, TAOK2, BTBD3, C16orf92, FMO1, ENSFCAP00000051698, NQO2, ENTPD7
Mixed, incl. Aspartyl/Asparaginyl beta-hydroxylase, and BTB/POZ domain-containing adapter for CUL3-mediated RhoA degradation protein 1/2/3: CE3H16orf54, SEZ6L2, ASPHD1, C16orf92, ENSFCAP00000051698
Mixed, incl. Flavodoxin-like fold, and Extrinsic component of synaptic vesicle membrane: KLHL1, DOC2A, BTBD3, FMO1, NQO2
Mixed, incl. GPCR-chaperone, and HELP motif: TMEM25, LOC101083448, LOC101097169, TMEM91, LOC101083202, EML1, OR52E2, OR52E5, RTN4RL2, ANKRD13B
Mixed, incl. GPCR-chaperone, and HELP motif: TMEM25, TMEM91, EML1, RTN4RL2, ANKRD13B
Mostly uncharacterized, incl. POZ domain binding, and Scavenger receptor binding: NECAB1, CGREF1, GRID2IP, TM9SF3, GRAMD1C, PCDHB1, SEC14L3, ZBTB21, TRARG1, LRRC42, TMEM205, S100G, TMEM130, CHODL, UNCX, PPP1R14D
Mixed, incl. Scavenger receptor binding, and VASt domain: CGREF1, GRID2IP, TM9SF3, GRAMD1C, PCDHB1, SEC14L3, TMEM205, S100G, TMEM130, UNCX
Mixed, incl. Scavenger receptor binding, and Vitamin D binding: CGREF1, GRID2IP, SEC14L3, S100G, TMEM130
Mixed, incl. VASt domain, and Nonaspanin (TM9SF): TM9SF3, GRAMD1C, PCDHB1, TMEM205, UNCX
Mixed, incl. POZ domain binding, and PKC-activated protein phosphatase-1 inhibitor: NECAB1, ZBTB21, TRARG1, LRRC42, CHODL, PPP1R14D
Mixed, incl. CTLH, C-terminal LisH motif, and Yippee family: WDR26, NPM3, GOLGA5, HEATR4, SCRT2, DDX4, PTRH2, CF2H8orf33, STAU1, USP32, HEATR6, LOC101087791, GID4, OR6K2, MAEA, RMND5B, OGA, ENSFCAP00000028494, YPEL5, ARMC8, RANBP9, FAM162B, TENT5A, C17orf64, YPEL4, MKLN1, APPBP2, YPEL2, TMEM167A, GPR162, CCDC91, VGLL4, PLCL2, RANBP10, GID8, ZMYND19, N4BP3, ZFP3, ENSFCAP00000055124, YPEL1, RMND5A
Mostly uncharacterized, incl. Protein kish, and TDU repeat: NPM3, GOLGA5, HEATR4, PTRH2, CF2H8orf33, STAU1, USP32, HEATR6, LOC101087791, OGA, ENSFCAP00000028494, FAM162B, TENT5A, C17orf64, APPBP2, YPEL2, TMEM167A, GPR162, CCDC91, VGLL4, ZFP3, ENSFCAP00000055124
Mixed, incl. Protein kish, and TDU repeat: NPM3, GOLGA5, CF2H8orf33, USP32, OGA, ENSFCAP00000028494, FAM162B, TENT5A, TMEM167A, GPR162, CCDC91, VGLL4, ENSFCAP00000055124
Mixed, incl. G protein-coupled receptor 153/162, and Protein of unknown function DUF1075: GOLGA5, USP32, FAM162B, TENT5A, GPR162, CCDC91
Mixed, incl. TDU repeat, and Nucleoplasmin family: NPM3, CF2H8orf33, OGA, TMEM167A, VGLL4
Mixed, incl. Peptidyl-tRNA hydrolase, PTH2, and Chromodomain-helicase-DNA-binding protein 1-like, C-terminal domain: HEATR4, PTRH2, HEATR6, C17orf64, YPEL2
CTLH, C-terminal LisH motif, and Yippee family: WDR26, SCRT2, DDX4, GID4, MAEA, RMND5B, YPEL5, ARMC8, RANBP9, MKLN1, RANBP10, GID8, ZMYND19, N4BP3, YPEL1, RMND5A
Inactivation of APC/C via direct inhibition of the APC/C complex, and Kinetochore binding: CDC23, UBE2C, MAD1L1, CDC26, ESPL1, ANAPC2, ANAPC5, CDC16, BUB1, NEK2, BUB3, TTK, ANAPC7, ANAPC1, ENSFCAP00000026963, MAD2L1, CDC20, ANAPC16, ANAPC15, FAM89A, ANAPC13, ANAPC4, FAM89B, ANAPC10, FZR1, CDC27, ENSFCAP00000053720, PTTG1, UBE2S, BUB1B
CTLH, C-terminal LisH motif, and HNH nuclease: WDR26, GID4, MAEA, RMND5B, YPEL5, ARMC8, MKLN1, RANBP10, GID8, ZMYND19, RMND5A
GID complex, and CRA domain: WDR26, RMND5B, ARMC8, RANBP10, GID8
Mixed, incl. Tumour protein D52, and Yip1 domain: HDHD2, YIF1A, AKAP6, YIPF2, TVP23B, IKZF4, YIPF1, TPD52L3, RABAC1, YIPF4, TPD52, CDRT4, TRPS1, NFIA, LHFPL4, IER3IP1, TBX18, YIPF5, YIF1B, TPD52L2, SH3YL1, CD300H, A2ML1, FNDC8, MAL2, TMEM121B
Mixed, incl. Tumour protein D52, and Yip1 domain: HDHD2, YIF1A, YIPF2, TVP23B, YIPF1, TPD52L3, YIPF4, TPD52, CDRT4, IER3IP1, YIPF5, YIF1B, TPD52L2, SH3YL1, CD300H, A2ML1, FNDC8, MAL2
